# Endocrine and other factor-regulated calcium reabsorption - Artibeus jamaicensis (Jamaican fruit-eating bat)
KEGG pathway ajm04961
Organism: Artibeus jamaicensis (Jamaican fruit-eating bat) (Eukaryotes > Animals > Mammals > Chiroptera)
Projected from a reference pathway through KEGG orthologs, so not all of it need apply to this organism.
Class: Organismal Systems > Excretory system

[Interactions and regulation (reference wiring, genes placed by orthology)]
* PTH activates PTH1R.
* PTH1R activates GNAS/119055349 [GNAS].
* GNAS/119055349 [GNAS] activates ADCY6/ADCY9.
* ADCY6/ADCY9 activates 3',5'-Cyclic AMP.
* 3',5'-Cyclic AMP activates PRKACA/PRKACB.
* PRKACA/PRKACB activates 119052947 [TRPV5] by phosphorylation.
* Calcitriol binds VDR.
* VDR induces expression of 119052947 [TRPV5], CALB1 and SLC8A3/SLC8A2/SLC8A1.
* Estradiol-17beta binds ESR1/119057914 [ESR1].
* ESR1/119057914 [ESR1] induces expression of 119052947 [TRPV5], CALB1, ATP2B2 group (ATP2B2, ATP2B1, ATP2B3, ATP2B4) and SLC8A3/SLC8A2/SLC8A1.
* RAB11A binds 119052947 [TRPV5].
* 119052947 [TRPV5] binds RAB11A.
* KL activates ATP1A1 group (ATP1A1, ATP1A4, ATP1A3, ATP1B3, ATP1B2, ATP1B4, ATP1B1, 119048466 [ATP1A]).
* ATP1A1 group indirectly activates SLC8A3/SLC8A2/SLC8A1.
* 119052016 [KLK1_2] activates BDKRB2.
* BDKRB2 activates GNAQ.
* GNAQ activates PLCB3 group (PLCB3, PLCB4, PLCB1, PLCB2).
* PLCB3 group activates Diacylglycerol.
* Diacylglycerol activates PRKCA/PRKCB/PRKCG.
* PRKCA/PRKCB/PRKCG activates 119052947 [TRPV5] by phosphorylation.
* KL activates 119052947 [TRPV5].
* Calcium cation binds CALB1.
* Calcium cation dissociates from CALB1.

[Genes]
* 119052016: tissue kallikrein [K01325; EC 3.4.21.35]
* DNM1 (119054502): dynamin 1/3 [K01528; EC 3.6.5.5]
* DNM3 (119065422): dynamin 1/3 [K01528; EC 3.6.5.5]
* ATP1A1 (119041702): sodium/potassium-transporting ATPase subunit alpha-1 [K01539; EC 7.2.2.13]
* 119048466: sodium/potassium-transporting ATPase subunit alpha-2 [K01539; EC 7.2.2.13]
* ATP1A4 (119048473): sodium/potassium-transporting ATPase subunit alpha-4 [K01539; EC 7.2.2.13]
* ATP1A3 (119060145): sodium/potassium-transporting ATPase subunit alpha-3 isoform X1 [K01539; EC 7.2.2.13]
* ATP1B3 (119044844): sodium/potassium-transporting ATPase subunit beta-3 [K01540]
* ATP1B2 (119053535): sodium/potassium-transporting ATPase subunit beta-2 isoform X1 [K01540]
* ATP1B4 (119054253): protein ATP1B4 isoform X1 [K01540]
* ATP1B1 (119065453): sodium/potassium-transporting ATPase subunit beta-1 [K01540]
* PRKCA (119036326): protein kinase C alpha type [K02677; EC 2.7.11.13]
* BDKRB2 (119037962): B2 bradykinin receptor [K03916]
* PRKACA (119049690): cAMP-dependent protein kinase catalytic subunit alpha [K04345; EC 2.7.11.11]
* PRKACB (119062886): cAMP-dependent protein kinase catalytic subunit beta isoform X1 [K04345; EC 2.7.11.11]
* PTH1R (119037792): parathyroid hormone\/parathyroid hormone-related peptide receptor isoform X1 [K04585]
* GNAS (119055313): guanine nucleotide-binding protein G(s) subunit alpha isoforms XLas isoform X1 [K04632]
* 119055349: neuroendocrine secretory protein 55-like [K04632]
* GNAQ (119052107): guanine nucleotide-binding protein G(q) subunit alpha [K04634]
* CLTA (119048756): clathrin light chain A [K04644]
* CLTB (119062939): clathrin light chain B [K04645]
* CLTC (119062569): clathrin heavy chain [K04646]
* 119052947: transient receptor potential cation channel subfamily V member 5 [K04974]
* PTH (119050278): parathyroid hormone [K05261]
* SLC8A3 (119035799): sodium/calcium exchanger 3 isoform X1 [K05849]
* SLC8A2 (119056645): sodium/calcium exchanger 2 isoform X3 [K05849]
* SLC8A1 (119061536): sodium/calcium exchanger 1 isoform X2 [K05849]
* ATP2B2 (119038334): plasma membrane calcium-transporting ATPase 2 isoform X1 [K05850; EC 7.2.2.10]
* ATP2B1 (119053230): plasma membrane calcium-transporting ATPase 1 isoform X2 [K05850; EC 7.2.2.10]
* ATP2B3 (119053360): plasma membrane calcium-transporting ATPase 3 isoform X1 [K05850; EC 7.2.2.10]
* ATP2B4 (119055061): plasma membrane calcium-transporting ATPase 4 isoform X1 [K05850; EC 7.2.2.10]
* PLCB3 (119045446): 1-phosphatidylinositol 4,5-bisphosphate phosphodiesterase beta-3 isoform X1 [K05858; EC 3.1.4.11]
* PLCB4 (119057279): 1-phosphatidylinositol 4,5-bisphosphate phosphodiesterase beta-4 isoform X1 [K05858; EC 3.1.4.11]
* PLCB1 (119057282): 1-phosphatidylinositol 4,5-bisphosphate phosphodiesterase beta-1 isoform X1 [K05858; EC 3.1.4.11]
* PLCB2 (119061296): 1-phosphatidylinositol 4,5-bisphosphate phosphodiesterase beta-2 [K05858; EC 3.1.4.11]
* RAB11A (119057066): ras-related protein Rab-11A [K07904]
* ADCY6 (119042160): adenylate cyclase type 6 [K08046; EC 4.6.1.1]
* ADCY9 (119056281): adenylate cyclase type 9 [K08049; EC 4.6.1.1]
* VDR (119042013): vitamin D3 receptor [K08539]
* 119057914: estrogen receptor [K08550]
* ESR1 (119058434): estrogen receptor [K08550]
* AP2A1 (119045991): AP-2 complex subunit alpha [K11824]
* AP2A2 (119062191): AP-2 complex subunit alpha [K11824]
* AP2B1 (119065271): AP-2 complex subunit beta-1 [K11825]
* AP2M1 (119056422): AP-2 complex subunit mu-1 [K11826]
* AP2S1 (119056635): AP-2 complex subunit sigma-1 [K11827]
* KL (119037242): klotho [K14756; EC 3.2.1.31]
* CALB1 (119060055): calbindin [K14757]
* PRKCB (119043241): protein kinase C beta type isoform X1 [K19662; EC 2.7.11.13]
* PRKCG (119036009): protein kinase C gamma type [K19663; EC 2.7.11.13]
* DNM2 (119055680): dynamin-2 isoform X1 [K23484; EC 3.6.5.5]
